# Peptidoglycan biosynthesis - Aquirufa lenticrescens
KEGG pathway alen00550
Organism: Aquirufa lenticrescens (Prokaryotes > Bacteria > Bacteroidota > Aquirufa)
The steps and any description are KEGG's general ones. This genome's genes are matched to them by orthology.
Class: Metabolism > Glycan biosynthesis and metabolism

## Reactions
UDP-N-acetyl-alpha-D-glucosamine => UDP-N-acetyl-3-(1-carboxyvinyl)-D-glucosamine. Phosphoenolpyruvate + UDP-N-acetyl-alpha-D-glucosamine <=> UDP-N-acetyl-3-(1-carboxyvinyl)-D-glucosamine + Orthophosphate (R00660, EC 2.5.1.7). Catalysed by UDP-N-acetylglucosamine 1-carboxyvinyltransferase: murA (G9X62_08785).
UDP-N-acetyl-3-(1-carboxyvinyl)-D-glucosamine => UDP-N-acetylmuramate. UDP-N-acetylmuramate + NAD+ <=> UDP-N-acetyl-3-(1-carboxyvinyl)-D-glucosamine + NADH + H+ (R03191, EC 1.3.1.98). Catalysed by UDP-N-acetylmuramate dehydrogenase: murB (G9X62_03570).
UDP-N-acetylmuramate => UDP-N-acetylmuramoyl-L-alanine. ATP + UDP-N-acetylmuramate + L-Alanine <=> ADP + Orthophosphate + UDP-N-acetylmuramoyl-L-alanine (R03193, EC 6.3.2.8). Catalysed by UDP-N-acetylmuramate--alanine ligase: G9X62_02325.
UDP-N-acetylmuramoyl-L-alanine => UDP-N-acetylmuramoyl-L-alanyl-D-glutamate. ATP + UDP-N-acetylmuramoyl-L-alanine + D-Glutamate <=> ADP + Orthophosphate + UDP-N-acetylmuramoyl-L-alanyl-D-glutamate (R02783, EC 6.3.2.9). Catalysed by UDP-N-acetylmuramoylalanine--D-glutamate ligase: murD (G9X62_02340).
UDP-N-acetylmuramoyl-L-alanyl-gamma-D-glutamyl-L-lysine + D-Alanyl-D-alanine => UDPMurNAc(oyl-L-Ala-D-gamma-Glu-L-Lys-D-Ala-D-Ala). ATP + UDP-N-acetylmuramoyl-L-alanyl-gamma-D-glutamyl-L-lysine + D-Alanyl-D-alanine <=> ADP + Orthophosphate + UDPMurNAc(oyl-L-Ala-D-gamma-Glu-L-Lys-D-Ala-D-Ala) (R04573, EC 6.3.2.10). Catalysed by Alr-MurF fusion protein: G9X62_00865; UDP-N-acetylmuramoyl-tripeptide--D-alanyl-D-alanine ligase: G9X62_03840.
UDPMurNAc(oyl-L-Ala-D-gamma-Glu-L-Lys-D-Ala-D-Ala) + di-trans,poly-cis-Undecaprenyl phosphate => MurAc(oyl-L-Ala-D-gamma-Glu-L-Lys-D-Ala-D-Ala)-diphospho-undecaprenol. UDPMurNAc(oyl-L-Ala-D-gamma-Glu-L-Lys-D-Ala-D-Ala) + di-trans,poly-cis-Undecaprenyl phosphate <=> UMP + MurAc(oyl-L-Ala-D-gamma-Glu-L-Lys-D-Ala-D-Ala)-diphospho-undecaprenol (R05629, EC 2.7.8.13). Catalysed by phospho-N-acetylmuramoyl-pentapeptide-transferase: G9X62_01775.
MurAc(oyl-L-Ala-D-gamma-Glu-L-Lys-D-Ala-D-Ala)-diphospho-undecaprenol => Undecaprenyl-diphospho-N-acetylmuramoyl-(N-acetylglucosamine)-L-alanyl-gamma-D-glutamyl-L-lysyl-D-alanyl-D-alanine. MurAc(oyl-L-Ala-D-gamma-Glu-L-Lys-D-Ala-D-Ala)-diphospho-undecaprenol + UDP-N-acetyl-alpha-D-glucosamine <=> Undecaprenyl-diphospho-N-acetylmuramoyl-(N-acetylglucosamine)-L-alanyl-gamma-D-glutamyl-L-lysyl-D-alanyl-D-alanine + UDP (R05662, EC 2.4.1.227). Catalysed by UDP-N-acetylglucosamine--N-acetylmuramyl-(pentapeptide) pyrophosphoryl-undecaprenol N-acetylglucosamine transferase: murG (G9X62_02330).
UDP-N-acetylmuramoyl-L-alanyl-D-glutamate => UDP-N-acetylmuramoyl-L-alanyl-gamma-D-glutamyl-meso-2,6-diaminopimelate. ATP + UDP-N-acetylmuramoyl-L-alanyl-D-glutamate + meso-2,6-Diaminoheptanedioate <=> ADP + Orthophosphate + UDP-N-acetylmuramoyl-L-alanyl-gamma-D-glutamyl-meso-2,6-diaminopimelate (R02788, EC 6.3.2.13). Catalysed by UDP-N-acetylmuramoyl-L-alanyl-D-glutamate--2,6-diaminopimelate ligase: G9X62_01770.
UDP-N-acetylmuramoyl-L-alanyl-gamma-D-glutamyl-meso-2,6-diaminopimelate + D-Alanyl-D-alanine => UDP-N-acetylmuramoyl-L-alanyl-D-glutamyl-6-carboxy-L-lysyl-D-alanyl-D-alanine. ATP + UDP-N-acetylmuramoyl-L-alanyl-gamma-D-glutamyl-meso-2,6-diaminopimelate + D-Alanyl-D-alanine <=> ADP + Orthophosphate + UDP-N-acetylmuramoyl-L-alanyl-D-glutamyl-6-carboxy-L-lysyl-D-alanyl-D-alanine (R04617, EC 6.3.2.10). Catalysed by Alr-MurF fusion protein: G9X62_00865; UDP-N-acetylmuramoyl-tripeptide--D-alanyl-D-alanine ligase: G9X62_03840.
UDP-N-acetylmuramoyl-L-alanyl-D-glutamyl-6-carboxy-L-lysyl-D-alanyl-D-alanine + di-trans,poly-cis-Undecaprenyl phosphate => Undecaprenyl-diphospho-N-acetylmuramoyl-L-alanyl-D-glutamyl-meso-2,6-diaminopimeloyl-D-alanyl-D-alanine. UDP-N-acetylmuramoyl-L-alanyl-D-glutamyl-6-carboxy-L-lysyl-D-alanyl-D-alanine + di-trans,poly-cis-Undecaprenyl phosphate <=> UMP + Undecaprenyl-diphospho-N-acetylmuramoyl-L-alanyl-D-glutamyl-meso-2,6-diaminopimeloyl-D-alanyl-D-alanine (R05630, EC 2.7.8.13). Catalysed by phospho-N-acetylmuramoyl-pentapeptide-transferase: G9X62_01775.
Undecaprenyl-diphospho-N-acetylmuramoyl-L-alanyl-D-glutamyl-meso-2,6-diaminopimeloyl-D-alanyl-D-alanine => Undecaprenyl-diphospho-N-acetylmuramoyl-(N-acetylglucosamine)-L-alanyl-D-glutamyl-meso-2,6-diaminopimeloyl-D-alanyl-D-alanine. Undecaprenyl-diphospho-N-acetylmuramoyl-L-alanyl-D-glutamyl-meso-2,6-diaminopimeloyl-D-alanyl-D-alanine + UDP-N-acetyl-alpha-D-glucosamine <=> Undecaprenyl-diphospho-N-acetylmuramoyl-(N-acetylglucosamine)-L-alanyl-D-glutamyl-meso-2,6-diaminopimeloyl-D-alanyl-D-alanine + UDP (R05032, EC 2.4.1.227). Catalysed by UDP-N-acetylglucosamine--N-acetylmuramyl-(pentapeptide) pyrophosphoryl-undecaprenol N-acetylglucosamine transferase: murG.
UDP-N-acetyl-3-(1-carboxyvinyl)-D-glucosamine => UDP-N-acetylmuramate. UDP-N-acetylmuramate + NADP+ <=> UDP-N-acetyl-3-(1-carboxyvinyl)-D-glucosamine + NADPH + H+ (R03192, EC 1.3.1.98). Catalysed by UDP-N-acetylmuramate dehydrogenase: murB.
di-trans,poly-cis-Undecaprenol => di-trans,poly-cis-Undecaprenyl phosphate. ATP + di-trans,poly-cis-Undecaprenol <=> ADP + di-trans,poly-cis-Undecaprenyl phosphate (R05626, EC 2.7.1.66). Catalysed by undecaprenol kinase: G9X62_08795.
trans,trans-Farnesyl diphosphate => di-trans,poly-cis-Undecaprenyl diphosphate. trans,trans-Farnesyl diphosphate + 8 Isopentenyl diphosphate <=> di-trans,poly-cis-Undecaprenyl diphosphate + 8 Diphosphate (R06447, EC 2.5.1.31). Catalysed by undecaprenyl diphosphate synthase: G9X62_03415.
di-trans,poly-cis-Undecaprenyl diphosphate => di-trans,poly-cis-Undecaprenyl phosphate. di-trans,poly-cis-Undecaprenyl diphosphate + H2O <=> di-trans,poly-cis-Undecaprenyl phosphate + Orthophosphate (R05627, EC 3.6.1.27). Catalysed by undecaprenyl-diphosphatase: G9X62_10460; undecaprenyl-diphosphatase: G9X62_10055.

## Other genes on the map
mtgA (G9X62_09385): monofunctional biosynthetic peptidoglycan transglycosylase [K03814; EC 2.4.99.28]
G9X62_01980: penicillin-binding protein [K05366; EC 2.4.99.28, 3.4.16.4]
G9X62_01995: peptidoglycan glycosyltransferase [K05515; EC 3.4.16.4]
